FMN biosynthesis in Tumebacillus algifaecis

Class: Cofactor biosynthesis. Proteins placed by automatic annotation (unreviewed entries).

Sub-pathway: FMN from riboflavin (ATP route)
Step 1 of 1: riboflavin kinase (EC 2.7.1.26); FAD synthase (EC 2.7.7.2). Genes: ribF (CIG75_11780, A0A223D1R6)
  riboflavin + ATP = FMN + ADP + H(+) [RHEA:14357]
  FMN + ATP + H(+) = FAD + diphosphate [RHEA:17237]
